MapMan bin: Protein homeostasis > proteolysis > metallopeptidase activities > carboxypeptidase activities > M14-class carboxypeptidase (SOL)
Species: Sorghum bicolor
Database: MapMan bin assignment (PLAZA 5.0)
Identifier: 19.4.5.7.2
Parent bin: Protein homeostasis > proteolysis > metallopeptidase activities > carboxypeptidase activities

Genes assigned to this bin (1):
- LOC8068763 (carboxypeptidase SOL1)
